Protoporphyrin-IX biosynthesis in Candidatus Pantoea carbekii

Class: Porphyrin-containing compound metabolism. Proteins placed by automatic annotation (unreviewed entries).

Sub-pathway: coproporphyrinogen-III from 5-aminolevulinate
Step 2 of 4: hydroxymethylbilane synthase (EC 2.5.1.61). Genes: hemC (HHS_00120, U3U6P3)
  4 porphobilinogen + H2O = hydroxymethylbilane + 4 NH4(+) [RHEA:13185]
Step 3 of 4: uroporphyrinogen-III synthase (EC 4.2.1.75). Genes: hemD (HHS_00130, U3U8P1)
  hydroxymethylbilane = uroporphyrinogen III + H2O [RHEA:18965]
